# RNA degradation - Tenacibaculum vairaonense
KEGG pathway tvai03018
Organism: Tenacibaculum vairaonense (Prokaryotes > Bacteria > Bacteroidota > Tenacibaculum)
Derived from the reference map by orthology, which does not show that the pathway is active here.
Only part of this genome's gene assignments is listed here.
Class: Genetic Information Processing > Folding, sorting and degradation

## Genes
pfkA (T19A02B_1837): 6-phosphofructokinase 1 [K00850; EC 2.7.1.11]
pnp (T19A02B_3861): polyribonucleotide nucleotidyltransferase [K00962; EC 2.7.7.8]
eno (T19A02B_2024): enolase 1/2/3 [K01689; EC 4.2.1.11]
dnaK (T19A02B_0323): molecular chaperone DnaK [K04043]
groL (T19A02B_0017): chaperonin GroEL [K04077; EC 5.6.1.7]
rhlE (T19A02B_2600): ATP-dependent RNA helicase RhlE [K11927; EC 5.6.2.7]
rnr (T19A02B_2981): ribonuclease R [K12573; EC 3.1.13.1]
